One subsystem of EMBL GEMs Clostridiisalibacter paucivorans DSM 22131, a genome-scale metabolic model of Clostridiisalibacter paucivorans DSM 22131: 13 reactions and 10 genes.
The model file names no subsystems; reactions are grouped by the subsystem or pathway that their identifiers have in BiGG, VMH, KEGG or MetaCyc, so a group may be only a fragment of its pathway.

- Acetyl-CoA + L-Homoserine ⇌ Coenzyme A + O Acetyl L homoserine in the cytosol. Homoserine O trans acetylase (EC 2.3.1.31), encoded by WP_026894485.1 or WP_084489614.1.
- Hydrogen sulfide + O Acetyl L homoserine → Acetate + H+ + L-Homocysteine in the cytosol. O acetylhomoserine  thiol  lyase (EC 2.5.1.49), encoded by WP_026895322.1.
- L-Homocysteine + L-Serine → L-Cystathionine + H2O in the cytosol. Cystathionine beta synthase (EC 4.2.1.22), no gene assigned.
- L-Cystathionine + H2O → L-Homocysteine + Ammonium + Pyruvate in the cytosol. Cystathionine b-lyase (EC 4.4.1.8), encoded by WP_026895805.1.
- 5-Methyltetrahydrofolate + L-Homocysteine → H+ + L-Methionine + 5,6,7,8-Tetrahydrofolate in the cytosol. Methionine synthase (EC 2.1.1.13), encoded by WP_026894171.1.
- ATP + H2O + L-Methionine → S-Adenosyl-L-methionine + Phosphate + Diphosphate in the cytosol. Methionine adenosyltransferase (EC 2.5.1.6), encoded by WP_026894319.1 or WP_026895479.1.
- S-Adenosyl-L-methionine + Cytosine ⇌ S-Adenosyl-L-homocysteine + H+ + 5-Methylcytosine in the cytosol. Cytosine 5 methyltransferase (EC 2.1.1.37), no gene assigned.
- S-Adenosyl-L-homocysteine + H2O → Adenine + S-Ribosyl-L-homocysteine in the cytosol. S-adenosylhomocysteine nucleosidase (EC 3.2.2.9), encoded by WP_051531027.1.
- Hydrogen peroxide + L-Methionine → H2O + L-Methionine Sulfoxide in the cytosol. Methionine oxidation (spontaneous), spontaneous (no gene).
- L-Methionine Sulfoxide + Reduced thioredoxin → H2O + L-Methionine + Oxidized thioredoxin in the cytosol. L-methionine-S-oxide reductase (EC 1.8.4.14), encoded by WP_026895001.1 or (WP_026894808.1 and WP_026895001.1).
- Hydrogen peroxide + L-Methionine → H2O + L-methionine-R-sulfoxide in the cytosol. Methionine oxidation 2 (spontaneous), spontaneous (no gene).
- L-methionine-R-sulfoxide + Reduced thioredoxin → H2O + L-Methionine + Oxidized thioredoxin in the cytosol. L-methionine-R-sulfoxide reductase (EC 1.8.4.14), encoded by WP_026895001.1.
- L-Homoserine + Succinyl-CoA → Coenzyme A + O-Succinyl-L-homoserine in the cytosol. Homoserine O-succinyltransferase (EC 2.3.1.46), encoded by WP_084489614.1.

Subsystem: Methionine Metabolism